One subsystem of Path2Models BMID000000141714, a genome-scale metabolic model of Anoxybacillus flavithermus (strain DSM 21510 / WK1): 2 reactions and 3 genes.
The model assigns no subsystems; reactions are grouped by the KEGG pathway of their KEGG reaction, so a group may be only a fragment of its pathway. Arrows are two-way because the pipeline did not curate directions.

1. D-alanine:D-alanine ligase (ADP-forming), EC 6.3.2.4
   H(+) + D-alanyl-D-alanine + ADP + phosphate <=> 2 D-alanine zwitterion + ATP  (intracellular)
   Genes: AFLV_RS01140 [Aflv_0192] or MetaCyc_GHEO_223_MONOMER

2. alanine racemase, EC 5.1.1.1
   D-alanine zwitterion <=> L-alanine zwitterion  (intracellular)
   Genes: alr [Aflv_0197]

Subsystem: D-Alanine metabolism